Exchange and demand reactions in unclassified Dialister (metagenomic species pangenome msp_1036)
Subsystem of Gut microbiome atlas model msp_1036, a genome-scale metabolic model of unclassified Dialister (metagenomic species pangenome msp_1036). It holds 127 reactions.

Boundary reactions, boundary, both ways: Cl-; Cu2+; Mg; Ca2+; H2O; H2; Fe2+; fe3; L-Alanine; L-Arginine; L-Asparagine; L-Aspartate; L-Cysteine; L-Glutamate; L-Glutamine; L-Histidine; L-Isoleucine; L-Leucine; L-Lysine; L-Methionine; L-Phenylalanine; L-Threonine; L-Tryptophan; L-Tyrosine; L-Valine; Glycine; L-Proline; Mn2+; Co2+; Folate; H+; Zn2+; L-Serine.

Boundary reactions, boundary, closed by default: Sulfate; NH3; Nitrite; O2; H2S; BIOT; Cytidine; Cytosine; D-Alanine; Deoxyguanosine; Deoxyinosine; Deoxyuridine; Glycerol; GSH; Guanine; Homocysteine; L-Inositol; Ornithine; PPi; XAN; 5'-Deoxyadenosine; BET; Calomide; Cbl; Cys-Gly; Glycolaldehyde; Methanol; N-Acetyl-D-glucosamine; PM; Putrescine; Sorbitol; Spermidine; Taurine; Thiamin; Oxidized glutathione; Adenine; Nicotinamide; 4-Hydroxybenzoate; D-Glutamate; N-Acetyl-D-mannosamine; Siroheme; Pimelate; Menaquinone 7; 2-Demethylmenaquinone 8; Menaquinone 8; Ubiquinone-8; ABEE; Neu5Ac; Nicotinamide ribonucleotide; 1,2-Diacyl-sn-glycerol dioctadecanoyl; L-Fucose; Melitose; H2O2; Sulfite; N2.

Boundary reactions, boundary, leaves the system: Biomass; D-Lactate; Ethanol; Formate; L-Lactate; Propionate; CO2; Acetate; Succinate; (S,S)-2,3-Butanediol; BDOH; Acetaldehyde; Acetoacetate; Fumarate; indol; Isovaleric acid.

Boundary reactions, boundary, enters the system: Phosphate; D-Glucose; Adenosine; AMP; Deoxyadenosine; Deoxycytidine; D-Ribose; Heme; HYXN; Inosine; Maltose; Niacin; Pyridoxal; Riboflavin; Sucrose; Thymidine; Thyminose; Uracil; Uridine; PAN; D-Fructose; D-Mannose; Melibiose.